Cysteine and methionine metabolism - Flavobacterium cerinum
KEGG pathway fcu00270
Organism: Flavobacterium cerinum (Prokaryotes > Bacteria > Bacteroidota > Flavobacterium)
Genes are placed on KEGG's reference pathway by orthology. The organism may not use every step.
Class: Metabolism > Amino acid metabolism

[Cysteine biosynthesis, serine => cysteine (module M00021, complete in this genome)]
(1) L-Serine <=> O-Acetyl-L-serine. L-Serine + Acetyl-CoA <=> O-Acetyl-L-serine + CoA (R00586, EC 2.3.1.30). Catalysed by serine O-acetyltransferase: NOX80_07555, NOX80_11425.
(2) O-Acetyl-L-serine + Hydrogen sulfide => L-Cysteine. O-Acetyl-L-serine + Hydrogen sulfide <=> L-Cysteine + Acetate (R00897, EC 2.5.1.47). Catalysed by cysteine synthase: cysK (NOX80_11430).

[Cysteine biosynthesis, homocysteine + serine => cysteine (module M00338, complete in this genome)]
(1) L-Serine + L-Homocysteine => L-Cystathionine. L-Serine + L-Homocysteine <=> L-Cystathionine + H2O (R01290, EC 4.2.1.22). Catalysed by cystathionine beta-synthase: NOX80_00250, NOX80_13670.
(2) L-Cystathionine <=> L-Cysteine. L-Cystathionine + H2O <=> L-Cysteine + Ammonia + 2-Oxobutanoate (R01001, EC 4.4.1.1). Catalysed by cystathionine gamma-lyase: NOX80_04135.

[Methionine biosynthesis, aspartate => homoserine => methionine (module M00017, partly present)]
(1) L-Aspartate => 4-Phospho-L-aspartate. ATP + L-Aspartate <=> ADP + 4-Phospho-L-aspartate (R00480, EC 2.7.2.4). Catalysed by aspartate kinase: NOX80_05140; bifunctional aspartokinase / homoserine dehydrogenase 1: thrA (NOX80_06350), thrA (NOX80_12190).
(2) 4-Phospho-L-aspartate => L-Aspartate 4-semialdehyde. L-Aspartate 4-semialdehyde + Orthophosphate + NADP+ <=> 4-Phospho-L-aspartate + NADPH + H+ (R02291, EC 1.2.1.11). Catalysed by aspartate-semialdehyde dehydrogenase: NOX80_02375.
(3) L-Aspartate 4-semialdehyde <=> L-Homoserine. L-Homoserine + NAD+ <=> L-Aspartate 4-semialdehyde + NADH + H+ (R01773, EC 1.1.1.3). Catalysed by bifunctional aspartokinase / homoserine dehydrogenase 1: thrA. Alternatively: L-Homoserine + NADP+ <=> L-Aspartate 4-semialdehyde + NADPH + H+ (R01775, EC 1.1.1.3). Catalysed by bifunctional aspartokinase / homoserine dehydrogenase 1: thrA.
(4) L-Homoserine <=> O-Succinyl-L-homoserine. Reaction R01777. No gene is listed for this step.
(5) O-Succinyl-L-homoserine => L-Cystathionine. Reaction R03260. No gene is listed for this step.
(6) From the product of step 3: L-Homoserine => O-Phospho-L-homoserine. ATP + L-Homoserine <=> ADP + O-Phospho-L-homoserine (R01771, EC 2.7.1.39). Catalysed by homoserine kinase: NOX80_12185.
(7) O-Phospho-L-homoserine => L-Cystathionine. Reaction R13363. No gene is listed for this step.
(8) L-Cystathionine => L-Homocysteine. Reaction R01286. No gene is listed for this step.
(9) L-Homocysteine => L-Methionine. 5-Methyltetrahydrofolate + L-Homocysteine <=> Tetrahydrofolate + L-Methionine (R00946, EC 2.1.1.13). Catalysed by 5-methyltetrahydrofolate--homocysteine methyltransferase: NOX80_06360, metH (NOX80_06365).

[Methionine degradation (module M00035, partly present)]
(1) L-Methionine => S-Adenosyl-L-methionine. Orthophosphate + Diphosphate + S-Adenosyl-L-methionine <=> ATP + L-Methionine + H2O (R00177, EC 2.5.1.6). Catalysed by S-adenosylmethionine synthetase: metK (NOX80_06325).
(2) S-Adenosyl-L-methionine => S-Adenosyl-L-homocysteine. Reaction R04858. No gene is listed for this step.
(3) S-Adenosyl-L-homocysteine => L-Homocysteine. S-Adenosyl-L-homocysteine + H2O <=> Adenosine + L-Homocysteine (R00192, EC 3.13.2.1). Catalysed by adenosylhomocysteinase: ahcY (NOX80_05300).
(4) L-Serine + L-Homocysteine => L-Cystathionine. Reaction R01290 (NOX80_00250, NOX80_13670), as in step 1 of module M00338.

[Further reactions]
- 5'-Methylthioadenosine => 5-Methylthio-D-ribose. 5'-Methylthioadenosine + H2O <=> Adenine + 5-Methylthio-D-ribose (R01401, EC 3.2.2.9). Catalysed by adenosylhomocysteine nucleosidase: NOX80_16495.
- S-Adenosyl-L-homocysteine => S-Ribosyl-L-homocysteine. S-Adenosyl-L-homocysteine + H2O <=> S-Ribosyl-L-homocysteine + Adenine (R00194, EC 3.2.2.9). Catalysed by adenosylhomocysteine nucleosidase: NOX80_16495.
- L-Methionine => Methanethiol. L-Methionine + H2O <=> Methanethiol + Ammonia + 2-Oxobutanoate (R00654, EC 4.4.1.11). Catalysed by methionine-gamma-lyase: NOX80_12450.
- Methanethiol => L-Methionine. O-Acetyl-L-homoserine + Methanethiol <=> L-Methionine + Acetate (R00651, EC 2.5.1.49). Catalysed by O-acetylhomoserine (thiol)-lyase: NOX80_06335.
- O-Acetyl-L-homoserine => L-Homocysteine. O-Acetyl-L-homoserine + Hydrogen sulfide <=> L-Homocysteine + Acetate (R01287, EC 2.5.1.49). Catalysed by O-acetylhomoserine (thiol)-lyase: NOX80_06335.
- O-Acetyl-L-homoserine => L-Homocysteine. O-Acetyl-L-homoserine + Thiosulfate + Thioredoxin + H+ <=> L-Homocysteine + Sulfite + Thioredoxin disulfide + Acetate (R02026). Catalysed by O-acetylhomoserine (thiol)-lyase: NOX80_06335.
- 2-Oxobutanoate <=> (S)-2-Aminobutanoate. (S)-2-Aminobutanoate + 2-Oxoglutarate <=> 2-Oxobutanoate + L-Glutamate (R10991, EC 2.6.1.42). Catalysed by branched-chain amino acid aminotransferase: NOX80_10135, NOX80_15080, NOX80_18505.
- O-Succinyl-L-homoserine => L-Homocysteine. O-Succinyl-L-homoserine + Hydrogen sulfide <=> L-Homocysteine + Succinate (R01288, EC 2.5.1.-). Catalysed by O-succinylhomoserine sulfhydrylase: NOX80_06355.
- L-Cysteine <=> Pyruvate. L-Cysteine + H2O <=> Hydrogen sulfide + Pyruvate + Ammonia (R00782, EC 4.4.1.1). Catalysed by cystathionine gamma-lyase: NOX80_04135.
- 3-Sulfino-L-alanine => 3-Sulfinylpyruvate. 3-Sulfino-L-alanine + 2-Oxoglutarate <=> 3-Sulfinylpyruvate + L-Glutamate (R02619, EC 2.6.1.1). Catalysed by aspartate aminotransferase: NOX80_01100, NOX80_15475.
- L-Cysteine <=> Mercaptopyruvate. L-Cysteine + 2-Oxoglutarate <=> Mercaptopyruvate + Glutamate (R00896, EC 2.6.1.1). Catalysed by aspartate aminotransferase: NOX80_01100, NOX80_15475.
- L-Cysteate <=> 3-Sulfopyruvate. L-Cysteate + 2-Oxoglutarate <=> 3-Sulfopyruvate + L-Glutamate (R02433, EC 2.6.1.1). Catalysed by aspartate aminotransferase: NOX80_01100, NOX80_15475.
- L-Cysteate => HSO3- + Pyruvate. L-Cysteate + H2O <=> Pyruvate + HSO3- + Ammonia (R07634, EC 4.4.1.25). Catalysed by L-cysteate sulfo-lyase: NOX80_10810.
- L-Cystine => Thiocysteine. L-Cystine + H2O <=> Pyruvate + Ammonia + Thiocysteine (R02408, EC 4.4.1.1). Catalysed by cystathionine gamma-lyase: NOX80_04135.
- L-Serine => Dehydroalanine. L-Serine <=> Dehydroalanine + H2O (R00590, EC 4.3.1.17). Catalysed by L-serine dehydratase: NOX80_14790.
- O-Phospho-L-serine <=> 3-Phosphonooxypyruvate. O-Phospho-L-serine + 2-Oxoglutarate <=> 3-Phosphonooxypyruvate + L-Glutamate (R04173, EC 2.6.1.52). Catalysed by phosphoserine aminotransferase: serC (NOX80_17645).
- 3-Phosphonooxypyruvate <=> 3-Phospho-D-glycerate. 3-Phospho-D-glycerate + NAD+ <=> 3-Phosphonooxypyruvate + NADH + H+ (R01513, EC 1.1.1.95). Catalysed by D-3-phosphoglycerate dehydrogenase / 2-oxoglutarate reductase: NOX80_00050, NOX80_04390, NOX80_17650.
- O-Phospho-L-serine => L-Cysteine. O-Phospho-L-serine + Hydrogen sulfide <=> L-Cysteine + Orthophosphate (R07274, EC 2.5.1.47). Catalysed by cysteine synthase: cysK.
- L-Methionine S-oxide => L-Methionine. L-Methionine + Thioredoxin disulfide + H2O <=> L-Methionine S-oxide + Thioredoxin (R02025, EC 1.8.4.14). Catalysed by L-methionine (R)-S-oxide reductase: NOX80_00680.
- (2R)-3-Sulfolactate <=> 3-Sulfopyruvate. (2R)-3-Sulfolactate + NAD+ <=> 3-Sulfopyruvate + NADH + H+ (R07136, EC 1.1.1.37). Catalysed by malate dehydrogenase: mdh (NOX80_17800).
- D-Cysteate + H2O <=> Pyruvate + HSO3- + Ammonia (R13759). Catalysed by L-cysteate sulfo-lyase: NOX80_10810.

[Modules complete in this genome]
- Cysteine biosynthesis, serine => cysteine (M00021)
- Cysteine biosynthesis, homocysteine + serine => cysteine (M00338)
